Pathway: Carbon fixation in photosynthetic organisms - Acetohalobium arabaticum
KEGG pathway aar00710
Organism: Acetohalobium arabaticum (Prokaryotes > Bacteria > Clostridia > Acetohalobium)
Projected from a reference pathway through KEGG orthologs, so not all of it need apply to this organism.
Class: Metabolism > Energy metabolism

Reductive pentose phosphate cycle (Calvin cycle) (module M00165, partly present)
1. CO2 + D-Ribulose 1,5-bisphosphate => 3-Phospho-D-glycerate. Reaction R00024. No gene is listed for this step.
2. 3-Phospho-D-glycerate => 3-Phospho-D-glyceroyl phosphate. ATP + 3-Phospho-D-glycerate <=> ADP + 3-Phospho-D-glyceroyl phosphate (R01512, EC 2.7.2.3). Catalysed by phosphoglycerate kinase: Acear_0323.
3. 3-Phospho-D-glyceroyl phosphate => D-Glyceraldehyde 3-phosphate. D-Glyceraldehyde 3-phosphate + Orthophosphate + NAD+ <=> 3-Phospho-D-glyceroyl phosphate + NADH + H+ (R01061, EC 1.2.1.12). Catalysed by glyceraldehyde 3-phosphate dehydrogenase (phosphorylating): Acear_0322.
4. D-Glyceraldehyde 3-phosphate <=> Glycerone phosphate (R01015, EC 5.3.1.1). Catalysed by triosephosphate isomerase (TIM): Acear_0324.
5. D-Glyceraldehyde 3-phosphate + Glycerone phosphate => D-Fructose 1,6-bisphosphate. D-Fructose 1,6-bisphosphate <=> Glycerone phosphate + D-Glyceraldehyde 3-phosphate (R01068, EC 4.1.2.13). Catalysed by fructose-bisphosphate aldolase, class II: Acear_2239.
6. D-Fructose 1,6-bisphosphate => D-Fructose 6-phosphate. D-Fructose 1,6-bisphosphate + H2O <=> D-Fructose 6-phosphate + Orthophosphate (R00762, EC 3.1.3.11). Catalysed by fructose-1,6-bisphosphatase II: Acear_0687.
7. D-Fructose 6-phosphate + D-Glyceraldehyde 3-phosphate <=> D-Erythrose 4-phosphate + D-Xylulose 5-phosphate (R01067, EC 2.2.1.1). Catalysed by transketolase: Acear_0283, Acear_0284.
8. D-Erythrose 4-phosphate + Glycerone phosphate => Sedoheptulose 1,7-bisphosphate. Sedoheptulose 1,7-bisphosphate <=> Glycerone phosphate + D-Erythrose 4-phosphate (R01829, EC 4.1.2.13). Catalysed by fructose-bisphosphate aldolase, class II: Acear_2239.
9. From the product of step 7: D-Erythrose 4-phosphate + D-Fructose 6-phosphate => Sedoheptulose 7-phosphate + D-Glyceraldehyde 3-phosphate. Sedoheptulose 7-phosphate + D-Glyceraldehyde 3-phosphate <=> D-Erythrose 4-phosphate + D-Fructose 6-phosphate (R08575, EC 2.2.1.2). Catalysed by transaldolase: Acear_0056.
10. From the product of step 8: Sedoheptulose 1,7-bisphosphate => Sedoheptulose 7-phosphate. Reaction R01845. No gene is listed for this step.
11. Sedoheptulose 7-phosphate + D-Glyceraldehyde 3-phosphate <=> D-Ribose 5-phosphate + D-Xylulose 5-phosphate (R01641, EC 2.2.1.1). Catalysed by transketolase: Acear_0283, Acear_0284.
12. D-Ribose 5-phosphate <=> D-Ribulose 5-phosphate (R01056, EC 5.3.1.6). Catalysed by ribose 5-phosphate isomerase B: Acear_2231.
13. From the product of step 11: D-Xylulose 5-phosphate => D-Ribulose 5-phosphate. D-Ribulose 5-phosphate <=> D-Xylulose 5-phosphate (R01529, EC 5.1.3.1). Catalysed by ribulose-phosphate 3-epimerase: Acear_1432.
14. D-Ribulose 5-phosphate => D-Ribulose 1,5-bisphosphate. Reaction R01523. No gene is listed for this step.

Further reactions
  Pyruvate => Phosphoenolpyruvate. ATP + Pyruvate + Orthophosphate <=> AMP + Phosphoenolpyruvate + Diphosphate (R00206, EC 2.7.9.1). Catalysed by pyruvate, orthophosphate dikinase: Acear_0688.

Compounds on the reference map, across all species
H2O; CO2; Pyruvate; Oxaloacetate; L-Alanine; L-Aspartate; Phosphoenolpyruvate; D-Fructose 6-phosphate; Glycerone phosphate; D-Ribose 5-phosphate; D-Glyceraldehyde 3-phosphate; (S)-Malate; 3-Phospho-D-glycerate; D-Ribulose 5-phosphate; D-Xylulose 5-phosphate; 3-Phospho-D-glyceroyl phosphate; D-Erythrose 4-phosphate; D-Fructose 1,6-bisphosphate; Sedoheptulose 1,7-bisphosphate; D-Ribulose 1,5-bisphosphate; Sedoheptulose 7-phosphate

Related pathways
  Glycolysis / Gluconeogenesis; Phenylalanine, tyrosine and tryptophan biosynthesis; Glyoxylate and dicarboxylate metabolism; Other carbon fixation pathways
